Hexose metabolism in Aphidius gifuensis

Class: Carbohydrate metabolism. Proteins placed by automatic annotation (unreviewed entries).

Member: aldose 1-epimerase (EC 5.1.3.3). Genes: HCN44_007617 (A0A834XJ55)
  alpha-D-glucose = beta-D-glucose [RHEA:10264]
  alpha-D-galactose = beta-D-galactose [RHEA:28675]
Member: hexokinase (EC 2.7.1.1); glucokinase (EC 2.7.1.2). Genes: HCN44_002716 (A0A835CNT4)
  D-glucose + ATP = D-glucose 6-phosphate + ADP + H(+) [RHEA:17825]
  a D-hexose + ATP = a D-hexose 6-phosphate + ADP + H(+) [RHEA:22740]
  D-fructose + ATP = D-fructose 6-phosphate + ADP + H(+) [RHEA:16125]
Member: hexokinase (EC 2.7.1.1); glucokinase (EC 2.7.1.2). Genes: HCN44_002559 (A0A834Y0D9)
  D-glucose + ATP = D-glucose 6-phosphate + ADP + H(+) [RHEA:17825]
  a D-hexose + ATP = a D-hexose 6-phosphate + ADP + H(+) [RHEA:22740]
  D-fructose + ATP = D-fructose 6-phosphate + ADP + H(+) [RHEA:16125]
  D-mannose + ATP = D-mannose 6-phosphate + ADP + H(+) [RHEA:11028]
